Organism: Anthoceros agrestis
Source: MapMan bin assignment (PLAZA 5.0)

Genes assigned to this bin (2):
- AagrBONN_evm.TU.Sc2ySwM_228.5087
- AagrBONN_evm.TU.Sc2ySwM_344.5457

MapMan bin: RNA biosynthesis > RNA polymerase III-dependent transcription > TFIIIe transcription factor complex > component RPC31
Identifier: 15.4.5.3
Parent bin: RNA biosynthesis > RNA polymerase III-dependent transcription > TFIIIe transcription factor complex
